Ethanolamine degradation in Flagellimonas zhangzhouensis

Class: Amine and polyamine degradation. Proteins placed by automatic annotation (unreviewed entries).

Member: ethanolamine ammonia-lyase (EC 4.3.1.7). Genes: eutC (SAMN04487892_2018, A0A1H2VCF7), eutB (SAMN04487892_2017, A0A1H2VCR3)
  ethanolamine = acetaldehyde + NH4(+) [RHEA:15313]
